Solute transport > carrier-mediated transport > CDF superfamily > CDF family > iron/zinc cation transporter (Fe/Zn-CDF)
Cenchrus purpureus, MapMan bin assignment (PLAZA 5.0)

Identifier: 24.2.9.2.1
Parent bin: Solute transport > carrier-mediated transport > CDF superfamily > CDF family

Genes assigned to this bin (2):
- GWHGAORA027531
- GWHGAORA055935
